Propanoate degradation in Luteimonas viscosa

Class: Organic acid metabolism. Proteins placed by automatic annotation (unreviewed entries).

Member: aconitate hydratase (EC 4.2.1.3); 2-methylisocitrate dehydratase (EC 4.2.1.99). Genes: FZO89_16330 (A0A5D4XGP3)
  citrate = D-threo-isocitrate [RHEA:10336]
  (2S,3R)-3-hydroxybutane-1,2,3-tricarboxylate = 2-methyl-cis-aconitate + H2O [RHEA:17941]
Member: methylisocitrate lyase (EC 4.1.3.30). Genes: prpB (FZO89_09385, A0A5D4XRQ3)
  (2S,3R)-3-hydroxybutane-1,2,3-tricarboxylate = pyruvate + succinate [RHEA:16809]
